One subsystem of EMBL GEMs Amphritea atlantica DSM 18887, a genome-scale metabolic model of Amphritea atlantica DSM 18887: 51 reactions and 28 genes.
The model file names no subsystems; reactions are grouped by the subsystem or pathway that their identifiers have in BiGG, VMH, KEGG or MetaCyc, so a group may be only a fragment of its pathway.

1. Acyl-CoA dehydrogenase (butanoyl-CoA), EC 1.3.99.3
   Butanoyl-CoA + FAD ⇌ Crotonoyl-CoA + FADH2  (cytosol)
   Genes: WP_091353260.1 or WP_091358184.1 or WP_091360123.1

2. 3-hydroxyacyl-CoA dehydratase (3-hydroxybutanoyl-CoA), EC 4.2.1.55
   (S)-3-Hydroxybutanoyl-CoA ⇌ Crotonoyl-CoA + H2O  (cytosol)
   Genes: WP_091353262.1 or WP_091358570.1 or WP_091358841.1 or WP_091359439.1 or WP_091359443.1 or WP_091360117.1 or WP_091360121.1

3. Acyl-CoA dehydrogenase (hexanoyl-CoA), EC 1.3.99.3
   FAD + Hexanoyl-CoA (n-C6:0CoA) ⇌ FADH2 + Trans-Hex-2-enoyl-CoA  (cytosol)
   Genes: WP_091353260.1 or WP_091358184.1 or WP_091360123.1

4. 3-hydroxyacyl-CoA dehydratase (3-hydroxyhexanoyl-CoA), EC 4.2.1.74
   (S)-3-Hydroxyhexanoyl-CoA ⇌ H2O + Trans-Hex-2-enoyl-CoA  (cytosol)
   Genes: WP_091353262.1 or WP_091358570.1 or WP_091358841.1 or WP_091359439.1 or WP_091359443.1 or WP_091360117.1 or WP_091360121.1

5. Acyl-CoA dehydrogenase (octanoyl-CoA), EC 1.3.99.3
   FAD + Octanoyl-CoA (n-C8:0CoA) ⇌ FADH2 + Trans-Oct-2-enoyl-CoA  (cytosol)
   Genes: WP_091353260.1 or WP_091358184.1 or WP_091360123.1

6. 3-hydroxyacyl-CoA dehydratase (3-hydroxyoctanoyl-CoA), EC 4.2.1.74
   (S)-3-Hydroxyoctanoyl-CoA ⇌ H2O + Trans-Oct-2-enoyl-CoA  (cytosol)
   Genes: WP_091353262.1 or WP_091358570.1 or WP_091358841.1 or WP_091359439.1 or WP_091359443.1 or WP_091360117.1 or WP_091360121.1

7. Acyl-CoA dehydrogenase (dodecanoyl-CoA), EC 1.3.99.3
   Dodecanoyl-CoA (n-C12:0CoA) + FAD → Trans-Dodec-2-enoyl-CoA + FADH2  (cytosol)
   Genes: WP_091353260.1 or WP_091358184.1 or WP_091360123.1

8. 3-hydroxyacyl-CoA dehydratase (3-hydroxydodecanoyl-CoA), EC 4.2.1.74
   (S)-3-Hydroxydodecanoyl-CoA ⇌ Trans-Dodec-2-enoyl-CoA + H2O  (cytosol)
   Genes: WP_091353262.1 or WP_091358570.1 or WP_091358841.1 or WP_091359439.1 or WP_091359443.1 or WP_091360117.1 or WP_091360121.1

9. Acyl-CoA dehydrogenase (tetradecanoyl-CoA), EC 1.3.99.3
   FAD + Tetradecanoyl-CoA (n-C14:0CoA) ⇌ FADH2 + Trans-Tetradec-2-enoyl-CoA  (cytosol)
   Genes: WP_091353260.1 or WP_091358184.1 or WP_091360123.1

10. 3-cis-2-trans-enoyl-CoA isomerase, EC 5.3.3.8
   Tetradecenoyl-CoA (n-C14:1CoA) ⇌ Trans-Tetradec-2-enoyl-CoA  (cytosol)
   Genes: WP_091353262.1 or WP_091355365.1 or WP_091358570.1 or WP_091359443.1 or WP_091360121.1

11. 3-hydroxyacyl-CoA dehydratase (3-hydroxytetradecanoyl-CoA), EC 4.2.1.74
   (S)-3-Hydroxytetradecanoyl-CoA ⇌ H2O + Trans-Tetradec-2-enoyl-CoA  (cytosol)
   Genes: WP_091353262.1 or WP_091358570.1 or WP_091358841.1 or WP_091359439.1 or WP_091359443.1 or WP_091360117.1 or WP_091360121.1

12. Acyl-CoA dehydrogenase (octadecanoyl-CoA)
   FAD + Stearoyl-CoA (n-C18:0CoA) ⇌ FADH2 + Trans-Octadec-2-enoyl-CoA  (cytosol)
   Genes: WP_091353260.1 or WP_091358184.1 or WP_091360123.1

13. 3-cis-2-trans-enoyl-CoA isomerase, EC 5.3.3.8
   Octadecenoyl-CoA (n-C18:1CoA) ⇌ Trans-Octadec-2-enoyl-CoA  (cytosol)
   Genes: WP_091353262.1 or WP_091355365.1 or WP_091358570.1 or WP_091359443.1 or WP_091360121.1

14. 3-hydroxyacyl-CoA dehydratase (3-hydroxyoctadecanoyl-CoA), EC 4.2.1.134
   (S)-3-Hydroxyoctadecanoyl-CoA ⇌ H2O + Trans-Octadec-2-enoyl-CoA  (cytosol)
   Genes: WP_091353262.1 or WP_091358570.1 or WP_091359439.1 or WP_091359443.1 or WP_091360121.1

15. 3-cis-2-trans-enoyl-CoA isomerase, EC 5.3.3.8
   Hexadecenoyl-CoA (n-C16:1CoA) ⇌ Trans-Hexadec-2-enoyl-CoA  (cytosol)
   Genes: WP_091353262.1 or WP_091355365.1 or WP_091358570.1 or WP_091359443.1 or WP_091360121.1

16. Acyl-CoA dehydrogenase (hexadecanoyl-CoA), EC 1.3.99.3
   FAD + Palmitoyl-CoA (n-C16:0CoA) ⇌ FADH2 + Trans-Hexadec-2-enoyl-CoA  (cytosol)
   Genes: WP_091353260.1 or WP_091358184.1 or WP_091360123.1

17. 3-hydroxyacyl-CoA dehydratase (3-hydroxyhexadecanoyl-CoA), EC 4.2.1.74
   (S)-3-Hydroxyhexadecanoyl-CoA ⇌ H2O + Trans-Hexadec-2-enoyl-CoA  (cytosol)
   Genes: WP_091353262.1 or WP_091358570.1 or WP_091358841.1 or WP_091359439.1 or WP_091359443.1 or WP_091360117.1 or WP_091360121.1

18. Acetyl-CoA C-acetyltransferase, EC 2.3.1.9
   2 Acetyl-CoA ⇌ Acetoacetyl-CoA + CoA  (cytosol)
   Genes: WP_091352578.1 or WP_091352957.1 or WP_091360116.1 or WP_091361603.1

19. 3-hydroxyacyl-CoA dehydrogenase (acetoacetyl-CoA), EC 1.1.1.35
   Acetoacetyl-CoA + H+ + NADH ⇌ (S)-3-Hydroxybutanoyl-CoA + NAD+  (cytosol)
   Genes: WP_091359439.1 or WP_091359940.1

20. 3-hydroxyacyl-CoA dehydrogenase (acetoacetyl-CoA), EC 1.1.1.35
   (S)-3-Hydroxybutanoyl-CoA + NAD+ → Acetoacetyl-CoA + H+ + NADH  (cytosol)
   Genes: WP_091355365.1 or WP_091359439.1 or WP_091360117.1 or WP_091360698.1

21. 3-ketoacyl-CoA thiolase, EC 2.3.1.9
   Acetoacetyl-CoA + CoA → 2 Acetyl-CoA  (cytosol)
   Genes: WP_091353579.1 or WP_091360116.1

22. Acetyl-CoA C-acyltransferase (butanoyl-CoA) (r), EC 2.3.1.9
   Acetyl-CoA + Butanoyl-CoA ⇌ 3-Oxohexanoyl-CoA + CoA  (cytosol)
   Genes: WP_091352957.1 or WP_091360116.1

23. 3-hydroxyacyl-CoA dehydrogenase (3-oxohexanoyl-CoA), EC 1.1.1.35
   3-Oxohexanoyl-CoA + H+ + NADH ⇌ (S)-3-Hydroxyhexanoyl-CoA + NAD+  (cytosol)
   Genes: WP_091359439.1 or WP_091359940.1

24. 3-hydroxyacyl-CoA dehydrogenase (3-oxohexanoyl-CoA), EC 1.1.1.35
   (S)-3-Hydroxyhexanoyl-CoA + NAD+ → 3-Oxohexanoyl-CoA + H+ + NADH  (cytosol)
   Genes: WP_091355365.1 or WP_091359439.1 or WP_091360117.1 or WP_091360698.1

25. Acetyl-CoA C-acyltransferase (hexanoyl-CoA) (r), EC 2.3.1.9
   Acetyl-CoA + Hexanoyl-CoA (n-C6:0CoA) ⇌ 3-Oxooctanoyl-CoA + CoA  (cytosol)
   Genes: WP_091352957.1 or WP_091360116.1

26. 3-hydroxyacyl-CoA dehydrogenase (3-oxooctanoyl-CoA), EC 1.1.1.35
   3-Oxooctanoyl-CoA + H+ + NADH ⇌ (S)-3-Hydroxyoctanoyl-CoA + NAD+  (cytosol)
   Genes: WP_091359439.1 or WP_091359940.1

27. 3-hydroxyacyl-CoA dehydrogenase (3-oxooctanoyl-CoA), EC 1.1.1.35
   (S)-3-Hydroxyoctanoyl-CoA + NAD+ → 3-Oxooctanoyl-CoA + H+ + NADH  (cytosol)
   Genes: WP_091355365.1 or WP_091359439.1 or WP_091360117.1 or WP_091360698.1

28. Acetyl-CoA C-acyltransferase (octanoyl-CoA) (r), EC 2.3.1.9
   Acetyl-CoA + Octanoyl-CoA (n-C8:0CoA) ⇌ 3-Oxodecanoyl-CoA + CoA  (cytosol)
   Genes: WP_091352957.1 or WP_091360116.1

29. 3-hydroxyacyl-CoA dehydrogenase (3-oxodecanoyl-CoA), EC 1.1.1.35
   3-Oxodecanoyl-CoA + H+ + NADH ⇌ (S)-3-Hydroxydecanoyl-CoA + NAD+  (cytosol)
   Genes: WP_091359439.1 or WP_091359940.1

30. 3-hydroxyacyl-CoA dehydratase (3-hydroxydecanoyl-CoA), EC 4.2.1.74
   (S)-3-Hydroxydecanoyl-CoA ⇌ Trans-Dec-2-enoyl-CoA + H2O  (cytosol)
   Genes: WP_091353262.1 or WP_091358570.1 or WP_091358841.1 or WP_091359439.1 or WP_091359443.1 or WP_091360117.1 or WP_091360121.1

31. Acyl-CoA dehydrogenase (decanoyl-CoA), EC 1.3.99.3
   Decanoyl-CoA (n-C10:0CoA) + FAD ⇌ Trans-Dec-2-enoyl-CoA + FADH2  (cytosol)
   Genes: WP_091353260.1 or WP_091358184.1 or WP_091360123.1

32. 3-hydroxyacyl-CoA dehydrogenase (3-oxodecanoyl-CoA), EC 1.1.1.35
   (S)-3-Hydroxydecanoyl-CoA + NAD+ → 3-Oxodecanoyl-CoA + H+ + NADH  (cytosol)
   Genes: WP_091355365.1 or WP_091359439.1 or WP_091360117.1 or WP_091360698.1

33. Acetyl-CoA C-acyltransferase (dodecanoyl-CoA) (r), EC 2.3.1.9
   Acetyl-CoA + Dodecanoyl-CoA (n-C12:0CoA) ⇌ 3-Oxotetradecanoyl-CoA + CoA  (cytosol)
   Genes: WP_091352957.1 or WP_091360116.1

34. 3-hydroxyacyl-CoA dehydrogenase (3-oxotetradecanoyl-CoA), EC 1.1.1.35
   3-Oxotetradecanoyl-CoA + H+ + NADH ⇌ (S)-3-Hydroxytetradecanoyl-CoA + NAD+  (cytosol)
   Genes: WP_091359439.1 or WP_091359940.1

35. 3-hydroxyacyl-CoA dehydrogenase (3-oxotetradecanoyl-CoA), EC 1.1.1.35
   (S)-3-Hydroxytetradecanoyl-CoA + NAD+ → 3-Oxotetradecanoyl-CoA + H+ + NADH  (cytosol)
   Genes: WP_091355365.1 or WP_091359439.1 or WP_091360117.1 or WP_091360698.1

36. Acetyl-CoA C-acyltransferase (tetradecanoyl-CoA) (r), EC 2.3.1.9
   Acetyl-CoA + Tetradecanoyl-CoA (n-C14:0CoA) ⇌ 3-Oxohexadecanoyl-CoA + CoA  (cytosol)
   Genes: WP_091352957.1 or WP_091360116.1

37. 3-hydroxyacyl-CoA dehydrogenase (3-oxohexadecanoyl-CoA), EC 1.1.1.35
   3-Oxohexadecanoyl-CoA + H+ + NADH ⇌ (S)-3-Hydroxyhexadecanoyl-CoA + NAD+  (cytosol)
   Genes: WP_091359439.1 or WP_091359940.1

38. 3-hydroxyacyl-CoA dehydrogenase (3-oxohexadecanoyl-CoA), EC 1.1.1.35
   (S)-3-Hydroxyhexadecanoyl-CoA + NAD+ → 3-Oxohexadecanoyl-CoA + H+ + NADH  (cytosol)
   Genes: WP_091355365.1 or WP_091359439.1 or WP_091360117.1 or WP_091360698.1

39. Acetyl-CoA acyltransferase (hexadecanoyl-CoA), (r)
   3-Oxooctadecanoyl-CoA + CoA ⇌ Acetyl-CoA + Palmitoyl-CoA (n-C16:0CoA)  (cytosol)
   Genes: WP_091352957.1 or WP_091360116.1

40. Acetyl-CoA carboxylase, EC 6.4.1.2
   Acetyl-CoA + ATP + Bicarbonate → ADP + H+ + Malonyl-CoA + Phosphate  (cytosol)
   Genes: WP_091355446.1 and WP_091359954.1 and WP_091359956.1 and WP_091360597.1

41. Malonyl-CoA-ACP transacylase, EC 2.3.1.86
   Acyl carrier protein + Malonyl-CoA ⇌ CoA + Malonyl-[acyl-carrier protein]  (cytosol)
   Genes: WP_091358880.1 or (WP_091358880.1 and WP_091358884.1)

42. Beta-ketoacyl-ACP synthase, EC 2.3.1.86
   Acetyl-ACP + H+ + Malonyl-[acyl-carrier protein] → Acyl carrier protein + Acetoacetyl-ACP + CO2  (cytosol)
   Genes: WP_091358886.1 or WP_091360635.1 or WP_091361789.1

43. Acetyl-CoA ACP transacylase, EC 2.3.1.86
   Acyl carrier protein + Acetyl-CoA ⇌ Acetyl-ACP + CoA  (cytosol)
   Genes: WP_091360635.1 or WP_091361789.1

44. Beta-ketoacyl-ACP synthase (2), EC 2.3.1.180
   Acetyl-CoA + H+ + Malonyl-[acyl-carrier protein] → Acetoacetyl-ACP + CO2 + CoA  (cytosol)
   Genes: WP_091360635.1

45. 3-hydroxy-myristoyl-ACP synthesis
   Dodecanoyl-ACP (n-C12:0ACP) + 2 H+ + Malonyl-[acyl-carrier protein] + NADPH → (R)-3-Hydroxytetradecanoyl-[acyl-carrier protein] + Acyl carrier protein + CO2 + NADP+  (cytosol)
   Genes: (WP_091358886.1 and WP_091360837.1) or (WP_091360837.1 and WP_091361789.1)

46. Malonyl-ACP decarboxylase, EC 4.1.1.87
   H+ + Malonyl-[acyl-carrier protein] → Acetyl-ACP + CO2  (cytosol)
   Genes: WP_091360635.1 or WP_091361789.1

47. Acetyl-CoA C-acyltransferase (decanoyl-CoA) (r), EC 2.3.1.9
   3-Oxododecanoyl-CoA + CoA → Acetyl-CoA + Decanoyl-CoA (n-C10:0CoA)  (cytosol)
   Genes: WP_091352957.1 or WP_091360116.1

48. 3-hydroxyacyl-CoA dehydrogenase (3-oxododecanoyl-CoA), EC 1.1.1.35
   3-Oxododecanoyl-CoA + H+ + NADH ⇌ (S)-3-Hydroxydodecanoyl-CoA + NAD+  (cytosol)
   Genes: WP_091359439.1 or WP_091359940.1

49. 3-hydroxyacyl-CoA dehydrogenase (3-oxododecanoyl-CoA), EC 1.1.1.35
   (S)-3-Hydroxydodecanoyl-CoA + NAD+ → 3-Oxododecanoyl-CoA + H+ + NADH  (cytosol)
   Genes: WP_091355365.1 or WP_091359439.1 or WP_091360117.1 or WP_091360698.1

50. 3-hydroxyacyl-CoA dehydrogenase (3-oxooctadecanoyl-CoA), peroxisomal, EC 1.1.1.35
   3-Oxooctadecanoyl-CoA + H+ + NADH ⇌ (S)-3-Hydroxyoctadecanoyl-CoA + NAD+  (cytosol)
   Genes: WP_091359439.1 or WP_091359940.1

51. 3-hydroxyacyl-CoA dehydrogenase (3-oxooctadecanoyl-CoA), EC 1.1.1.35
   (S)-3-Hydroxyoctadecanoyl-CoA + NAD+ → 3-Oxooctadecanoyl-CoA + H+ + NADH  (cytosol)
   Genes: WP_091355365.1 or WP_091359439.1

Genes: WP_091352578.1, WP_091352957.1, WP_091360116.1, WP_091361603.1, WP_091355446.1, WP_091359954.1, WP_091359956.1, WP_091360597.1, WP_091353260.1, WP_091358184.1, WP_091360123.1, WP_091360635.1, WP_091361789.1, WP_091353262.1, WP_091355365.1, WP_091358570.1, WP_091359443.1, WP_091360121.1, WP_091358841.1, WP_091359439.1, WP_091360117.1, WP_091359940.1, WP_091360698.1, WP_091358886.1, WP_091360837.1, WP_091353579.1, WP_091358880.1, WP_091358884.1

Subsystem: Membrane Lipid Metabolism